Pyrimidine degradation in Filifactor alocis ATCC 35896

Genome GCF_000163895.2 (Clostridia); 5 of 7 orthologous groups present.

- PncA, Ureidoacrylate amidohydrolase (COG1335; EC 3.5.1.110): HMPREF0389_RS00360 (WP_014261752.1, 232 aa), HMPREF0389_RS02845 (WP_014262224.1, 178 aa), HMPREF0389_RS04870 (WP_014262580.1, 177 aa), HMPREF0389_RS05735 (WP_041251027.1, 168 aa)
  (1) (Z)-3-ureidoacrylate + H2O + H(+) = (Z)-3-aminoacrylate + NH4(+) + CO2. (2) (Z)-2-methylureidoacrylate + H2O + H(+) = (Z)-2-methylaminoacrylate + NH4(+) + CO2
- RidA, Enamine deaminase RidA (COG0251; EC 3.5.99.10): HMPREF0389_RS05260 (WP_014262629.1, 126 aa)
  (1) 2-iminobutanoate + H2O = 2-oxobutanoate + NH4(+). (2) 2-iminopropanoate + H2O = pyruvate + NH4(+)
- NfnB, Malonic semialdehyde reductase (COG0778; EC 1.1.1.298): HMPREF0389_RS00110 (WP_041250721.1, 244 aa), HMPREF0389_RS02580 (WP_041250765.1, 192 aa), HMPREF0389_RS06205 (WP_014262773.1, 253 aa)
  3-hydroxypropanoate + NADP(+) = 3-oxopropanoate + NADPH + H(+)
- RutF, NADH-flavin reductase (COG1853; EC 1.5.1.42): HMPREF0389_RS04115 (WP_014262434.1, 173 aa)
  FMNH2 + NAD(+) = FMN + NADH + 2 H(+)
- UraA, Xanthine/uracil permease (COG2233): HMPREF0389_RS00920 (WP_014261863.1, 414 aa)
Not found in this genome: SsuD (COG2141), YdfG (COG4221)
